CTP biosynthesis via salvage pathway in Coccomyxa subellipsoidea C-169

Class: Pyrimidine metabolism. Proteins placed by automatic annotation (unreviewed entries).

Sub-pathway: CTP from cytidine
Step 1 of 3: uridine/cytidine kinase (EC 2.7.1.48). Genes: COCSUDRAFT_31146 (I0YLI2)
  uridine + ATP = UMP + ADP + H(+) [RHEA:16825]
  cytidine + ATP = CMP + ADP + H(+) [RHEA:24674]
